Organism: Ramlibacter pinisoli. Proteins placed by automatic annotation (unreviewed entries).

Member: phosphoenolpyruvate carboxykinase (GTP) (EC 4.1.1.32). Genes: pckG (GON04_00790, A0A6N8IMA5)
  oxaloacetate + GTP = phosphoenolpyruvate + GDP + CO2 [RHEA:10388]
Member: pyruvate, water dikinase (EC 2.7.9.2). Genes: ppsA (GON04_02600, A0A6N8IP45)
  pyruvate + ATP + H2O = phosphoenolpyruvate + AMP + phosphate + 2 H(+) [RHEA:11364]
Member: glucose-6-phosphate isomerase (EC 5.3.1.9). Genes: pgi (GON04_12765, A0A6N8ITZ1)
  alpha-D-glucose 6-phosphate = beta-D-fructose 6-phosphate [RHEA:11816]
Member: triose-phosphate isomerase (EC 5.3.1.1). Genes: tpiA (GON04_03910, A0A6N8IPT5)
  D-glyceraldehyde 3-phosphate = dihydroxyacetone phosphate [RHEA:18585]

Pathway: gluconeogenesis (carbohydrate biosynthesis) in Ramlibacter pinisoli.
